UDP-α-D-galacturonate biosynthesis II (from D-galacturonate)

Organism: Solanum melongena
Source: EggplantCyc enzyme list, placed on PMN pathways by enzyme name (computationally predicted pathway/genome database)

Identifier: PWY-4
Synonyms: UDP-D-galacturonate biosynthesis (salvage pathway)
Pathway class: UDP-sugar Biosynthesis
Linked pathways: UDP-α-D-galacturonate -> homogalacturonan biosynthesis
Evidence in the reference record: experimental
References: PMID 14479162, 13752745, 14479161

Summary (from the reference record of this pathway):
General Information: Galacturonate (GalA) is a major sugar residue of plant pectic polysaccharides and a minor component of some plant arabinogalactan proteins (Darvill et al., 1980; Yates et al., 1996). GalA is also found in various cell-surface polysaccharides of different Gram negative bacteria (for review see [PMID 15563616]). The existence of GalA is not restricted to Gram-negative bacteria being present in the capsular polysaccharide of the Gram-positive human pathogen type-I Streptococcus pneumoniae, as well as in certain polysaccharides of the Cyanobacterium spp.. The synthesis of GalA-containing polymers requires UDP-α-D-galacturonate (UDP-GalA). The formation of UDP-D-GalA occurs via two routes: a) a salvage pathway leading to the formation of UDP-D-GalA from free galacturonate (this pathway), and b) a de novo synthesis route involving the epimerisation of UDP-D-glucuronate by a UDP-D-glucuronate 4-epimerase (UDP-α-D-galacturonate biosynthesis I (from UDP-D-glucuronate)). In plants, the primary role of the sugar salvage pathways is presumed to be in the recycling of sugars derived from the turnover of macromolecules such as polysaccharides, galactolipids and proteoglycans, which have sugar components. Key Notes on the Enzymes: The galacturonokinase and UDP-D-galacturonate pyrophosphorylase activities characterizing this pathway have been found in plants from extracts of Phaseolus aureus; unfortunately, further enzymatic characterization is not available at this time.

Reaction steps:
1. aldehydo-D-galacturonate <=> D-galactopyranuronate (RXN-14753; spontaneous)
2. D-galactopyranuronate + ATP => H+ + α-D-galacturonate 1-phosphate + ADP (EC 2.7.1.44; GALACTURONOKINASE-RXN)
   enzyme: D-galacturonokinase, encoded by SME2.5_07979.1_G00002.1
3. H+ + α-D-galacturonate 1-phosphate + UTP => UDP-α-D-galacturonate + diphosphate (RXN-3)
   no enzyme is linked to this step in the database

Genes (1): SME2.5_07979.1_G00002.1
